Serine biosynthesis in Salinarchaeum Harcht-Bsk1

Genome GCF_000403645.1 (Euryarchaeota); 3 of 4 orthologous groups present.

- SerA, Phosphoglycerate dehydrogenase (COG0111; EC 1.1.1.95): L593_RS07160 (WP_020446275.1, 529 aa), L593_RS08050 (WP_020446454.1, 322 aa), L593_RS08685 (WP_020446584.1, 307 aa), L593_RS10400 (WP_020446922.1, 319 aa), L593_RS12745 (WP_020447381.1, 315 aa)
- SerB, Phosphoserine phosphatase (COG0560; EC 3.1.3.3): L593_RS03365 (WP_020445520.1, 213 aa)
- GlyA, Glycine/serine hydroxymethyltransferase (COG0112; EC 2.1.2.1): L593_RS07450 (WP_020446331.1, 487 aa), L593_RS13500 (WP_020447533.1, 418 aa)
Not found in this genome: SerC (COG1932)
